# Taurine and hypotaurine metabolism - Hymenobacter jejuensis
KEGG pathway hyj00430
Organism: Hymenobacter jejuensis (Prokaryotes > Bacteria > Bacteroidota > Hymenobacter)
The steps and any description are KEGG's general ones. This genome's genes are matched to them by orthology.
Class: Metabolism > Metabolism of other amino acids

Phosphate acetyltransferase-acetate kinase pathway, acetyl-CoA => acetate (module M00579, complete in this genome)
1) Acetyl-CoA <=> Acetyl phosphate. Acetyl-CoA + Orthophosphate <=> CoA + Acetyl phosphate (R00230, EC 2.3.1.8). Catalysed by phosphate acetyltransferase: FHG12_00775.
2) Acetyl phosphate <=> Acetate. ATP + Acetate <=> ADP + Acetyl phosphate (R00315, EC 2.7.2.1). Catalysed by acetate kinase: FHG12_00780.

Further reactions
* 2-Oxoglutarate + Taurine => L-Glutamate + Sulfoacetaldehyde. Taurine + 2-Oxoglutarate <=> Sulfoacetaldehyde + L-Glutamate (R01684, EC 2.6.1.55). Catalysed by taurine---2-oxoglutarate transaminase: FHG12_17215.
* Taurine => 5-L-Glutamyl-taurine. (5-L-Glutamyl)-peptide + Taurine <=> Peptide + 5-L-Glutamyl-taurine (R01687, EC 2.3.2.2). Catalysed by gamma-glutamyltranspeptidase / glutathione hydrolase: ggt (FHG12_14270).
* L-Alanine <=> Pyruvate. L-Alanine + NAD+ + H2O <=> Pyruvate + Ammonia + NADH + H+ (R00396, EC 1.4.1.1). Catalysed by alanine dehydrogenase: ald (FHG12_00705), FHG12_19755.

Modules complete in this genome
* Phosphate acetyltransferase-acetate kinase pathway, acetyl-CoA => acetate (M00579)
